Pathway: Glycine, serine and threonine metabolism - Trichomonas vaginalis
KEGG pathway tva00260
Organism: Trichomonas vaginalis (Eukaryotes > Protists > Metamonada > Trichomonads)
Derived from the reference map by orthology, which does not show that the pathway is active here.
Class: Metabolism > Amino acid metabolism

Serine biosynthesis, glycerate-3P => serine (module M00020, partly present):
(1) 3-Phospho-D-glycerate <=> 3-Phosphonooxypyruvate. 3-Phospho-D-glycerate + NAD+ <=> 3-Phosphonooxypyruvate + NADH + H+ (R01513, EC 1.1.1.95). Catalysed by D-3-phosphoglycerate dehydrogenase / 2-oxoglutarate reductase: TVAG_2v0163780.
(2) 3-Phosphonooxypyruvate <=> O-Phospho-L-serine. O-Phospho-L-serine + 2-Oxoglutarate <=> 3-Phosphonooxypyruvate + L-Glutamate (R04173, EC 2.6.1.52). Catalysed by phosphoserine aminotransferase: TVAG_2v0805200, TVAG_2v0849420, TVAG_2v0771390.
(3) O-Phospho-L-serine => L-Serine. Reaction R00582. No gene is listed for this step.

Further reactions:
  Glycine <=> L-Serine. 5,10-Methylenetetrahydrofolate + Glycine + H2O <=> Tetrahydrofolate + L-Serine (R00945, EC 2.1.2.1). Catalysed by glycine hydroxymethyltransferase: TVAG_2v0924270.
  Dihydrolipoylprotein => Lipoylprotein. Dihydrolipoylprotein + NAD+ <=> Lipoylprotein + NADH + H+ (R03815, EC 1.8.1.4). Catalysed by dihydrolipoyl dehydrogenase: TVAG_2v0154220, TVAG_2v0508700.
  L-Threonine <=> Glycine. L-Threonine <=> Glycine + Acetaldehyde (R00751, EC 4.1.2.48). Catalysed by threonine aldolase: TVAG_2v0514280.
  Glycine <=> L-Allothreonine. L-Allothreonine <=> Glycine + Acetaldehyde (R06171, EC 4.1.2.48). Catalysed by threonine aldolase: TVAG_2v0514280.
  2-Phospho-D-glycerate <=> 3-Phospho-D-glycerate (R01518, EC 5.4.2.11, 5.4.2.12). Catalysed by 2,3-bisphosphoglycerate-dependent phosphoglycerate mutase: TVAG_2v0166600, TVAG_2v0608330; 2,3-bisphosphoglycerate-independent phosphoglycerate mutase: TVAG_2v0472050.

Other genes on the map:
  TVAG_2v0408120: glycine decarboxylation via glycine cleavage system [K02437]
  TVAG_2v0017350: glycine decarboxylation via glycine cleavage system [K02437]
